Glutathione metabolism in Acetobacter tropicalis

Class: Sulfur metabolism. Proteins placed by automatic annotation (unreviewed entries).

Member: glutathione gamma-glutamate hydrolase (EC 3.4.19.13); gamma-glutamyltransferase (EC 2.3.2.2). Genes: AtDm6_3493 (A0A094YJC2)
  glutathione + H2O = L-cysteinylglycine + L-glutamate [RHEA:28807]
  an S-substituted glutathione + H2O = an S-substituted L-cysteinylglycine + L-glutamate [RHEA:59468]
  an N-terminal (5-L-glutamyl)-[peptide] + an alpha-amino acid = 5-L-glutamyl amino acid + an N-terminal L-alpha-aminoacyl-[peptide] [RHEA:23904]
